Organism: Rhizobium altiplani. Proteins placed by automatic annotation (unreviewed entries).

Sub-pathway: 3-deoxy-D-manno-octulosonate from D-ribulose 5-phosphate
Step 2 of 3: 3-deoxy-8-phosphooctulonate synthase (EC 2.5.1.55). Genes: kdsA (AS026_22755, A0A109J3D6)
  D-arabinose 5-phosphate + phosphoenolpyruvate + H2O = 3-deoxy-alpha-D-manno-2-octulosonate-8-phosphate + phosphate [RHEA:14053]

Pathway: 3-deoxy-D-manno-octulosonate biosynthesis (carbohydrate biosynthesis) in Rhizobium altiplani.
